Organism: Cucurbita moschata. Proteins placed by automatic annotation (unreviewed entries).

Sub-pathway: AMP from adenine
Step 1 of 1: adenine phosphoribosyltransferase (EC 2.4.2.7). Genes: LOC111430191 (A0A6J1E2H3), LOC111431026 (A0A6J1E5Y7), LOC111447820 (A0A6J1FW04), LOC111453998 (A0A6J1GHJ3), LOC111454266 (A0A6J1GIU4), LOC111462706 (A0A6J1HE17), LOC111462811 (A0A6J1HEI1)
  AMP + diphosphate = 5-phospho-alpha-D-ribose 1-diphosphate + adenine [RHEA:16609]

Sub-pathway: AMP from adenosine
Step 1 of 1: adenosine kinase (EC 2.7.1.20). Genes: LOC111442428 (A0A6J1F5Y6), LOC111441708 (A0A6J1F822), LOC111444919 (A0A6J1FJZ8)
  adenosine + ATP = AMP + ADP + H(+) [RHEA:20824]

Pathway: AMP biosynthesis via salvage pathway (purine metabolism) in Cucurbita moschata.
